Amino sugar and nucleotide sugar metabolism - Rouxiella badensis subsp. acadiensis
KEGG pathway rbad00520
Organism: Rouxiella badensis subsp. acadiensis (Prokaryotes > Bacteria > Enterobacteria > Rouxiella)
The steps and any description are KEGG's general ones. This genome's genes are matched to them by orthology.
Class: Metabolism > Glycan biosynthesis and metabolism

UDP-MurNAc biosynthesis, Fru-6P => UDP-MurNAc (module M00995, complete in this genome):
1. D-Fructose 6-phosphate => D-Glucosamine 6-phosphate. L-Glutamine + D-Fructose 6-phosphate <=> L-Glutamate + D-Glucosamine 6-phosphate (R00768, EC 2.6.1.16). Catalysed by glutamine---fructose-6-phosphate transaminase (isomerizing): glmS (H2866_07990).
2. D-Glucosamine 6-phosphate <=> alpha-D-Glucosamine 1-phosphate. alpha-D-Glucosamine 1-phosphate <=> D-Glucosamine 6-phosphate (R02060, EC 5.4.2.10). Catalysed by phosphoglucosamine mutase: glmM (H2866_05835).
3. alpha-D-Glucosamine 1-phosphate => N-Acetyl-alpha-D-glucosamine 1-phosphate. Acetyl-CoA + alpha-D-Glucosamine 1-phosphate <=> CoA + N-Acetyl-alpha-D-glucosamine 1-phosphate (R05332, EC 2.3.1.157). Catalysed by bifunctional UDP-N-acetylglucosamine pyrophosphorylase / glucosamine-1-phosphate N-acetyltransferase: glmU (H2866_07995).
4. N-Acetyl-alpha-D-glucosamine 1-phosphate => UDP-N-acetyl-alpha-D-glucosamine. UTP + N-Acetyl-alpha-D-glucosamine 1-phosphate <=> Diphosphate + UDP-N-acetyl-alpha-D-glucosamine (R00416, EC 2.7.7.23). Catalysed by bifunctional UDP-N-acetylglucosamine pyrophosphorylase / glucosamine-1-phosphate N-acetyltransferase: glmU.
5. UDP-N-acetyl-alpha-D-glucosamine => UDP-N-acetyl-3-(1-carboxyvinyl)-D-glucosamine. Phosphoenolpyruvate + UDP-N-acetyl-alpha-D-glucosamine <=> UDP-N-acetyl-3-(1-carboxyvinyl)-D-glucosamine + Orthophosphate (R00660, EC 2.5.1.7). Catalysed by UDP-N-acetylglucosamine 1-carboxyvinyltransferase: murA (H2866_10220).
6. UDP-N-acetyl-3-(1-carboxyvinyl)-D-glucosamine => UDP-N-acetylmuramate. UDP-N-acetylmuramate + NAD+ <=> UDP-N-acetyl-3-(1-carboxyvinyl)-D-glucosamine + NADH + H+ (R03191, EC 1.3.1.98). Catalysed by UDP-N-acetylmuramate dehydrogenase: murB (H2866_09365). Alternatively: UDP-N-acetylmuramate + NADP+ <=> UDP-N-acetyl-3-(1-carboxyvinyl)-D-glucosamine + NADPH + H+ (R03192, EC 1.3.1.98). Catalysed by UDP-N-acetylmuramate dehydrogenase: murB.

UDP-Glc biosynthesis, Glc => UDP-Glc (module M00549, complete in this genome):
1. alpha-D-Glucose => alpha-D-Glucose 6-phosphate. ATP + alpha-D-Glucose <=> ADP + alpha-D-Glucose 6-phosphate (R01786, EC 2.7.1.2). Catalysed by glucokinase: glk (H2866_01950).
2. alpha-D-Glucose 6-phosphate <=> D-Glucose 1-phosphate. D-Glucose 1-phosphate <=> alpha-D-Glucose 6-phosphate (R00959, EC 5.4.2.2). Catalysed by phosphoglucomutase: pgm (H2866_13410).
3. D-Glucose 1-phosphate <=> UDP-glucose. UTP + D-Glucose 1-phosphate <=> Diphosphate + UDP-glucose (R00289, EC 2.7.7.9). Catalysed by UTP--glucose-1-phosphate uridylyltransferase: galU (H2866_20955).

UDP-Gal biosynthesis, Gal => UDP-Gal (module M00554, complete in this genome):
1. alpha-D-Galactose => alpha-D-Galactose 1-phosphate. ATP + alpha-D-Galactose <=> ADP + alpha-D-Galactose 1-phosphate (R01092, EC 2.7.1.6). Catalysed by galactokinase: galK (H2866_13680).
2. alpha-D-Galactose 1-phosphate <=> UDP-alpha-D-galactose. UDP-glucose + alpha-D-Galactose 1-phosphate <=> D-Glucose 1-phosphate + UDP-alpha-D-galactose (R00955, EC 2.7.7.12). Catalysed by UDPglucose--hexose-1-phosphate uridylyltransferase: galT (H2866_13685).

UDP-GlcA/GalA biosynthesis, UDP-Glc => UDP-GlcA => UDP-GalA (module M00999, complete in this genome):
1. UDP-glucose => UDP-glucuronate. UDP-glucose + H2O + 2 NAD+ <=> UDP-glucuronate + 2 NADH + 2 H+ (R00286, EC 1.1.1.22). Catalysed by UDPglucose 6-dehydrogenase: H2866_05470, H2866_16300.
2. UDP-glucuronate <=> UDP-D-galacturonate (R01385, EC 5.1.3.6). Catalysed by UDP-glucuronate 4-epimerase: H2866_16305.

UDP-Galf biosynthesis, UDP-Glc => UDP-Galf (module M01004, complete in this genome):
1. UDP-glucose <=> UDP-alpha-D-galactose (R00291, EC 5.1.3.2). Catalysed by UDP-glucose 4-epimerase: galE (H2866_13690).
2. UDP-alpha-D-galactose <=> UDP-alpha-D-galactofuranose (R00505, EC 5.4.99.9). Catalysed by UDP-galactopyranose mutase: glf (H2866_20935).

Further reactions:
* 1,6-Anhydro-N-acetyl-beta-muramate => N-Acetylmuramic acid 6-phosphate. ATP + 1,6-Anhydro-N-acetyl-beta-muramate + H2O <=> ADP + N-Acetylmuramic acid 6-phosphate (R12755, EC 2.7.1.170). Catalysed by anhydro-N-acetylmuramic acid kinase: anmK (H2866_16160).
* N-Acetyl-D-glucosamine => N-Acetyl-D-glucosamine 6-phosphate. ATP + N-Acetyl-D-glucosamine <=> ADP + N-Acetyl-D-glucosamine 6-phosphate (R01201, EC 2.7.1.59). Catalysed by N-acetylglucosamine kinase: H2866_05025.
* D-Fructose 6-phosphate <=> D-Mannose 6-phosphate. D-Mannose 6-phosphate <=> D-Fructose 6-phosphate (R00772, EC 5.3.1.8). Catalysed by mannose-6-phosphate isomerase: manA (H2866_19655).
* D-Glucosamine 6-phosphate => D-Fructose 6-phosphate. D-Glucosamine 6-phosphate + H2O <=> D-Fructose 6-phosphate + Ammonia (R00765, EC 3.5.99.6). Catalysed by glucosamine-6-phosphate deaminase: nagB (H2866_13370).
* UDP-N-acetyl-alpha-D-glucosamine <=> UDP-N-acetyl-D-mannosamine (R00420, EC 5.1.3.14). Catalysed by UDP-N-acetylglucosamine 2-epimerase (non-hydrolysing): wecB (H2866_08910).
* Chitin => N-Acetyl-D-glucosamine. Chitin + H2O <=> N-Acetyl-D-glucosamine + Chitin (R01206, EC 3.2.1.14). Catalysed by chitinase: H2866_00840, H2866_04660, H2866_11660.
* N-Acetyl-D-glucosamine 6-phosphate => D-Glucosamine 6-phosphate. N-Acetyl-D-glucosamine 6-phosphate + H2O <=> D-Glucosamine 6-phosphate + Acetate (R02059, EC 3.5.1.25). Catalysed by N-acetylglucosamine-6-phosphate deacetylase: nagA (H2866_13365).
* N-Acetyl-D-glucosamine => N-Acetyl-D-glucosamine 6-phosphate. Protein N(pi)-phospho-L-histidine + N-Acetyl-D-glucosamine <=> Protein histidine + N-Acetyl-D-glucosamine 6-phosphate (R05199, EC 2.7.1.193). Catalysed by sugar PTS system EIIA component: crr (H2866_02125); N-acetylglucosamine PTS system EIICBA or EIICB component: H2866_13375.
* Chitin => Chitobiose. Chitin + H2O <=> Chitobiose + Chitin (R02334, EC 3.2.1.14). Catalysed by chitinase: H2866_00840, H2866_04660, H2866_11660.
* Chitobiose => N-Acetyl-D-glucosamine. Chitobiose + H2O <=> 2 N-Acetyl-D-glucosamine (R00022, EC 3.2.1.52). Catalysed by beta-N-acetylhexosaminidase: nagZ (H2866_15350); hexosaminidase: H2866_10595.
* N-Acetylmuramic acid 6-phosphate <=> N-Acetyl-D-glucosamine 6-phosphate. (R)-Lactate + N-Acetyl-D-glucosamine 6-phosphate <=> N-Acetylmuramic acid 6-phosphate + H2O (R08555, EC 4.2.1.126). Catalysed by N-acetylmuramic acid 6-phosphate etherase: murQ (H2866_12270).
* N-Acetylmuramate => N-Acetylmuramic acid 6-phosphate. N-Acetylmuramate + Protein N(pi)-phospho-L-histidine <=> N-Acetylmuramic acid 6-phosphate + Protein histidine (R08559, EC 2.7.1.192). Catalysed by sugar PTS system EIIA component: crr.
* alpha-D-Glucose 6-phosphate <=> beta-D-Fructose 6-phosphate (R02740, EC 5.3.1.9). Catalysed by glucose-6-phosphate isomerase: pgi (H2866_09630).
* alpha-D-Glucose 6-phosphate <=> D-Fructose 6-phosphate (R13199, EC 5.3.1.9). Catalysed by glucose-6-phosphate isomerase: pgi.
* D-Glucose 1-phosphate <=> ADP-glucose. ATP + D-Glucose 1-phosphate <=> Diphosphate + ADP-glucose (R00948, EC 2.7.7.27). Catalysed by glucose-1-phosphate adenylyltransferase: glgC (H2866_06995).
* D-Glucose 1-phosphate => dTDP-glucose. dTTP + D-Glucose 1-phosphate <=> Diphosphate + dTDP-glucose (R02328, EC 2.7.7.24). Catalysed by glucose-1-phosphate thymidylyltransferase: rfbA (H2866_21160).
* UDP-L-arabinose <=> UDP-L-arabinofuranose (R09009, EC 5.4.99.9). Catalysed by UDP-galactopyranose mutase: glf.
* D-Mannose => D-Mannose 6-phosphate. Protein N(pi)-phospho-L-histidine + D-Mannose <=> Protein histidine + D-Mannose 6-phosphate (R02630, EC 2.7.1.191). Catalysed by mannose PTS system EIIAB component: manX (H2866_15550); mannose PTS system EIIC component: H2866_15545; mannose PTS system EIID component: H2866_15540.
* D-Fructose => D-Fructose 6-phosphate. ATP + D-Fructose <=> ADP + D-Fructose 6-phosphate (R00760, EC 2.7.1.4). Catalysed by fructokinase: mak (H2866_12395), H2866_22295.
* D-Glucose => alpha-D-Glucose 6-phosphate. Protein N(pi)-phospho-L-histidine + D-Glucose <=> Protein histidine + alpha-D-Glucose 6-phosphate (R02738, EC 2.7.1.199). Catalysed by sugar PTS system EIIA component: crr; glucose PTS system EIICB or EIICBA component: ptsG (H2866_15325); maltose/glucose PTS system EIICB component: H2866_04200, H2866_19670.

Modules complete in this genome:
* UDP-Glc biosynthesis, Glc => UDP-Glc (M00549)
* UDP-Gal biosynthesis, Gal => UDP-Gal (M00554)
* UDP-GlcNAc biosynthesis, prokaryotes, Fru-6P => UDP-GlcNAc (M00909)
* UDP-MurNAc biosynthesis, Fru-6P => UDP-MurNAc (M00995)
* UDP-GlcA/GalA biosynthesis, UDP-Glc => UDP-GlcA => UDP-GalA (M00999)
* UDP-Galf biosynthesis, UDP-Glc => UDP-Galf (M01004)
